mRNA surveillance pathway - Vicia villosa (hairy vetch)
KEGG pathway vvo03015
Organism: Vicia villosa (hairy vetch) (Eukaryotes > Plants > Eudicots > Pea family)
The steps and any description are KEGG's general ones. This genome's genes are matched to them by orthology.
Class: Genetic Information Processing > Translation

The mRNA surveillance pathway is a quality control mechanism that detects and degrades abnormal mRNAs. These pathways include nonsense-mediated mRNA decay (NMD), nonstop mRNA decay (NSD), and no-go decay (NGD). NMD is a mechanism that eliminates mRNAs containing premature translation-termination codons (PTCs). In vertebrates, PTCs trigger efficient NMD when located upstream of an exon junction complex (EJC). Upf3, together with Upf1 and Upf2, may signal the presence of the PTC to the 5'end of the transcript, resulting in decapping and rapid exonucleolytic digestion of the mRNA. In the NSD pathway, which targets mRNAs lacking termination codons, the ribosome is believed to translate through the 3' untranslated region and stall at the end of the poly(A) tail. NSD involves an eRF3-like protein, Ski7p, which is hypothesized to bind the empty A site of the ribosome and recruit the exosome to degrade the mRNA from the 3' end. NGD targets mRNAs with stalls in translation elongation for endonucleolytic cleavage in a process involving the Dom34 and Hbs1 proteins.

Interactions and regulation (reference wiring, genes placed by orthology):
* Key: -> activation, -| inhibition, => induced expression, =| repressed expression, --- binding, -+- dissociation, ..> indirect effect, -/- lost interaction, ... state change.
* 131599426 [NUDT21] --- 131625002 [CPSF6_7]
* 131648938 [CLP1] --- 131644675 [PCF11]/131652831 [PCF11]
* the complex of 131653120 [CPSF2] + 131653229 [CPSF1] + 131622479 [CPSF4]/131625721 [CPSF4] --- the complex of 131609059 [WDR82] group (131609059 [WDR82], 131629530 [WDR82], 131645937 [WDR82], 131649394 [WDR82]) + 131610572 [PPP1C]/131610691 [PPP1C]/131644341 [PPP1C] + 131594462 [SSU72]
* 131639479 [MSI] --- 131602569 [PABPC]/131613126 [PABPC]
* 131599818 [ETF1]/131609877 [ETF1] --- 131661588 [UPF2]
* 131661588 [UPF2] --- 131610737 [ERF3]
* 131610737 [ERF3] --- 131602569 [PABPC]/131613126 [PABPC]
* 131633854 [SMG1] --- 131603408 [PPP2C] group (131603408 [PPP2C], 131610876 [PPP2C], 131625541 [PPP2C], 131649728 [PPP2C], 131651571 [PPP2C], 131594312 [PPP2R1], 131642538 [PPP2R1], 131616289 [PPP2R2], 131623312 [PPP2R2], 131654191 [PPP2R2], 131655218 [PPP2R2], 131610690 [PPP2R3], 131627766 [PPP2R3], 131634861 [PPP2R3], 131644187 [PPP2R3], 131644306 [PPP2R3], 131644307 [PPP2R3], 131596241 [PPP2R5], 131610223 [PPP2R5], 131626667 [PPP2R5], 131634158 [PPP2R5], 131642436 [PPP2R5], 131644629 [PPP2R5], 131645920 [PPP2R5], 131652937 [PPP2R5], 131660554 [PPP2R5], 131660589 [PPP2R5], 131661505 [PPP2R5], 131661519 [PPP2R5], 131661691 [PPP2R5], 131661696 [PPP2R5]); 131615909 [SMG7]/131662523 [SMG7]
* 131603352 [HBS1] --- 131644229 [PELO]

Genes:
* 131622592: mRNA cap guanine-N7 methyltransferase 2-like isoform X1 [K00565; EC 2.1.1.56]
* 131626398: mRNA cap guanine-N7 methyltransferase 1-like [K00565; EC 2.1.1.56]
* 131661313: mRNA cap guanine-N7 methyltransferase 2-like isoform X1 [K00565; EC 2.1.1.56]
* 131599818: uncharacterized protein LOC131599818 [K03265]
* 131609877: eukaryotic peptide chain release factor subunit 1-3 [K03265]
* 131610737: uncharacterized protein LOC131610737 isoform X1 [K03267]
* 131594312: protein phosphatase PP2A regulatory subunit A [K03456]
* 131642538: serine/threonine-protein phosphatase 2A 65 kDa regulatory subunit A beta isoform [K03456]
* 131616289: serine/threonine protein phosphatase 2A 55 kDa regulatory subunit B beta isoform isoform X1 [K04354]
* 131623312: serine/threonine protein phosphatase 2A 55 kDa regulatory subunit B beta isoform-like isoform X1 [K04354]
* 131654191: serine/threonine protein phosphatase 2A 55 kDa regulatory subunit B beta isoform isoform X1 [K04354]
* 131655218: serine/threonine protein phosphatase 2A 55 kDa regulatory subunit B alpha isoform-like [K04354]
* 131603408: serine/threonine-protein phosphatase PP2A catalytic subunit [K04382; EC 3.1.3.16]
* 131610876: serine/threonine-protein phosphatase PP2A catalytic subunit [K04382; EC 3.1.3.16]
* 131625541: serine/threonine-protein phosphatase PP2A catalytic subunit-like [K04382; EC 3.1.3.16]
* 131649728: serine/threonine-protein phosphatase PP2A catalytic subunit-like [K04382; EC 3.1.3.16]
* 131651571: serine/threonine-protein phosphatase PP2A catalytic subunit [K04382; EC 3.1.3.16]
* 131610572: serine/threonine-protein phosphatase PP1 [K06269; EC 3.1.3.16]
* 131610691: serine/threonine-protein phosphatase PP1 isozyme 3-like [K06269; EC 3.1.3.16]
* 131644341: serine/threonine-protein phosphatase PP1 isozyme 2-like isoform X1 [K06269; EC 3.1.3.16]
* 131644229: protein PELOTA 1 isoform X1 [K06965]
* 131633854: serine/threonine-protein kinase SMG1 [K08873; EC 2.7.11.1]
* 131610690: probable serine/threonine protein phosphatase 2A regulatory subunit B''delta [K11583]
* 131627766: probable serine/threonine-protein phosphatase 2A regulatory subunit B'' subunit TON2 [K11583]
* 131634861: probable serine/threonine-protein phosphatase 2A regulatory subunit B'' subunit TON2 [K11583]
* 131644187: probable serine/threonine protein phosphatase 2A regulatory subunit B''delta [K11583]
* 131644306: serine/threonine protein phosphatase 2A regulatory subunit B''beta-like [K11583]
* 131644307: serine/threonine protein phosphatase 2A regulatory subunit B''beta-like [K11583]
* 131596241: serine/threonine protein phosphatase 2A 57 kDa regulatory subunit B' kappa isoform-like [K11584]
* 131610223: serine/threonine protein phosphatase 2A 57 kDa regulatory subunit B' beta isoform-like [K11584]
* 131626667: serine/threonine protein phosphatase 2A 57 kDa regulatory subunit B' beta isoform-like [K11584]
* 131634158: serine/threonine protein phosphatase 2A 57 kDa regulatory subunit B' kappa isoform-like [K11584]
* 131642436: serine/threonine protein phosphatase 2A 57 kDa regulatory subunit B' beta isoform-like isoform X1 [K11584]
* 131644629: serine/threonine protein phosphatase 2A 57 kDa regulatory subunit B' beta isoform-like [K11584]
* 131645920: serine/threonine protein phosphatase 2A 57 kDa regulatory subunit B' beta isoform-like [K11584]
* 131652937: serine/threonine protein phosphatase 2A 57 kDa regulatory subunit B' theta isoform-like [K11584]
* 131660554: serine/threonine protein phosphatase 2A 57 kDa regulatory subunit B' kappa isoform-like [K11584]
* 131660589: serine/threonine protein phosphatase 2A 57 kDa regulatory subunit B' kappa isoform-like [K11584]
* 131661505: serine/threonine protein phosphatase 2A 57 kDa regulatory subunit B' theta isoform-like [K11584]
* 131661519: serine/threonine protein phosphatase 2A 57 kDa regulatory subunit B' theta isoform-like [K11584]
* 131661691: serine/threonine protein phosphatase 2A 59 kDa regulatory subunit B' gamma isoform-like [K11584]
* 131661696: serine/threonine protein phosphatase 2A 59 kDa regulatory subunit B' gamma isoform-like [K11584]
* 131596266: DEAD-box ATP-dependent RNA helicase 15-like [K12812; EC 5.6.2.7]
* 131601169: DEAD-box ATP-dependent RNA helicase 15 [K12812; EC 5.6.2.7]
* 131660612: DEAD-box ATP-dependent RNA helicase 15-like [K12812; EC 5.6.2.7]
* 131660636: DEAD-box ATP-dependent RNA helicase 15-like [K12812; EC 5.6.2.7]
* 131652511: RNA-binding protein 8A [K12876]
* 131660496: protein mago nashi homolog [K12877]
* 131609830: nuclear cap-binding protein subunit 1 [K12882]
* 131641287: eukaryotic initiation factor 4A-3 [K13025; EC 5.6.2.7]
* 131645821: eukaryotic initiation factor 4A-3-like [K13025; EC 5.6.2.7]
* 131645824: eukaryotic initiation factor 4A-3-like [K13025; EC 5.6.2.7]
* 131648934: eukaryotic initiation factor 4A-3-like [K13025; EC 5.6.2.7]
* 131649010: eukaryotic initiation factor 4A-3-like [K13025; EC 5.6.2.7]
* 131634295: uncharacterized protein LOC131634295 [K13114]
* 131602569: polyadenylate-binding protein 8-like [K13126]
* 131613126: polyadenylate-binding protein 7-like [K13126]
* 131602021: uncharacterized protein LOC131602021 [K13171]
* 131601299: uncharacterized protein LOC131601299 isoform X1 [K13917; EC 2.7.7.50, 3.6.1.74]
* 131616695: histone deacetylase complex subunit SAP18 [K14324]
* 131625144: RNA-binding protein with serine-rich domain 1 [K14325]
* 131661588: regulator of nonsense transcripts UPF2-like isoform X1 [K14327]
* 131599426: pre-mRNA cleavage factor Im 25 kDa subunit 1 [K14397]
* 131625002: uncharacterized protein LOC131625002 [K14398]
* 131648938: protein CLP1 homolog isoform X1 [K14399; EC 2.7.1.78]
* 131644675: polyadenylation and cleavage factor homolog 4-like [K14400]
* 131652831: polyadenylation and cleavage factor homolog 4 [K14400]
* 131653229: cleavage and polyadenylation specificity factor subunit 1 [K14401]
* 131653120: cleavage and polyadenylation specificity factor subunit 2-like isoform X1 [K14402]
* 131622479: 30-kDa cleavage and polyadenylation specificity factor 30-like [K14404]
* 131625721: 30-kDa cleavage and polyadenylation specificity factor 30-like [K14404]
* 131635355: cleavage stimulation factor subunit 50-like [K14406]
* 131598813: cleavage stimulation factor subunit 3 [K14408]
* 131615909: nonsense-mediated mRNA decay factor SMG7-like [K14409]
* 131662523: nonsense-mediated mRNA decay factor SMG7 [K14409]
* 131639479: heterogeneous nuclear ribonucleoprotein 1-like isoform X1 [K14411]
* 131603352: elongation factor 1 alpha-like protein [K14416]
* 131609059: protein ANTHESIS POMOTING FACTOR 1-like [K14962]
* 131629530: protein ANTHESIS POMOTING FACTOR 1-like isoform X1 [K14962]
* 131645937: protein ANTHESIS POMOTING FACTOR 1-like [K14962]
* 131649394: protein ANTHESIS POMOTING FACTOR 1-like [K14962]
* 131594462: RNA polymerase II subunit A C-terminal domain phosphatase SSU72 [K15544; EC 3.1.3.16]
* 131644655: ATP-dependent RNA helicase DDX19/DBP5 [K18655; EC 5.6.2.7]
* 131627130: mRNA export factor GLE1-like [K18723]
* 131661484: mRNA export factor GLE1-like [K18723]
